Methylamine degradation in Nocardia terrae

Class: One-carbon metabolism. Proteins placed by automatic annotation (unreviewed entries).

Other members. Genes: GPX89_21285 (A0A7K1UZF6)
